A0A1W2Q6I2
Organism: Rattus norvegicus (translated from human by orthology)
Identifier: A0A1W2Q6I2

Regulation collected from pathway and interaction resources:
1. Esr1 regulates transcription of A0A1W2Q6I2 [HOCOMOCO, HTRIdb, PAZAR, DoRothEA confidence C; PMID 18414489]